Organism: Candidatus Methanospirare jalkutatii, genome GCA_025962715.1 (Euryarchaeota); 5 of 18 orthologous groups of one pathway present.

- GldA, Glycerol dehydrogenase (COG0371; EC 1.1.1.6): N2V74_01170 (UYZ40336.1, 369 aa), N2V74_04690 (UYZ39507.1, 369 aa)
  glycerol + NAD(+) = dihydroxyacetone + NADH + H(+)
- HMG1, Hydroxymethylglutaryl-CoA reductase (COG1257; EC 1.1.1.34): N2V74_00960 (UYZ40297.1, 407 aa), N2V74_04900 (UYZ39546.1, 407 aa)
  (R)-mevalonate + 2 NADP(+) + CoA = (3S)-3-hydroxy-3-methylglutaryl-CoA + 2 NADPH + 2 H(+)
- ERG12, Mevalonate kinase (COG1577; EC 2.7.1.36): N2V74_02515 (UYZ40583.1, 378 aa), N2V74_03345 (UYZ40745.1, 378 aa)
  (R)-mevalonate + ATP = (R)-5-phosphomevalonate + ADP + H(+)
- LldD, Isopentenyl-diphosphate delta-isomerase (COG1304; EC 5.3.3.2): N2V74_07495 (UYZ40022.1, 439 aa)
  isopentenyl diphosphate = dimethylallyl diphosphate
- IspA, Geranylgeranyl pyrophosphate synthase (COG0142; EC 2.5.1.10): N2V74_06425 (UYZ39822.1, 325 aa)
  isopentenyl diphosphate + (2E)-geranyl diphosphate = (2E,6E)-farnesyl diphosphate + diphosphate
Not found in this genome: GlpA (COG0578), GpsA (COG0240), DAK1 (COG2376), PksG (COG3425), ERG8 (COG3890), MVD1 (COG3407), Idi (COG1443), Dxr (COG0743), IspD (COG1211), IspE (COG1947), IspF (COG0245), IspG (COG0821), IspH (COG0761)

Pathway or system: Isoprenoid biosynthesis.
